Glutathione biosynthesis in Mastigocoleus testarum BC008

Class: Sulfur metabolism. Proteins placed by automatic annotation (unreviewed entries).

Sub-pathway: glutathione from L-cysteine and L-glutamate
Step 2 of 2: glutathione synthase (EC 6.3.2.3). Genes: gshB (BC008_18815, A0A0V7ZK91)
  gamma-L-glutamyl-L-cysteine + glycine + ATP = glutathione + ADP + phosphate + H(+) [RHEA:13557]
